Lysine biosynthesis in Aliivibrio sp.
Subsystem of Aliivibrio_sp__A23_bc67__testmultiplegenomes_RAST_fbamodel_SEED_model (TheMEMOLab/SalmonMicrobialGenomeAtlas_SMGA), a genome-scale metabolic model of Aliivibrio sp.. It holds 12 reactions and 8 genes.
The model file names no subsystems; reactions are grouped by the subsystem or pathway that their identifiers have in BiGG, VMH, KEGG or MetaCyc, so a group may be only a fragment of its pathway.

- L-2-Amino-6-oxopimelate => H2O + H+ + tetrahydrodipicolinate in the cytosol_0. rxn03012 (EC 3.5.99.-), encoded by unknown gene.
- H2O + Succinyl-CoA + tetrahydrodipicolinate => CoA + N-Succinyl-L-2-amino-6-oxopimelate in the cytosol_0. Succinyl CoA 2 3 4 5 tetrahydropyridine 2 6 dicarboxylate N succinyltransferase (EC 2.3.1.117), encoded by Aliivibrio_sp._A23_bc67__testmultiplegenomes.RAST.CDS.2454.
- L-Glutamate + N-Succinyl-L-2-amino-6-oxopimelate => N-Succinyl-L-2,6-diaminopimelate + 2-Oxoglutarate in the cytosol_0. N Succinyl L 2 6 diaminoheptanedioate 2 oxoglutarate amino transferase (EC 2.6.1.17), encoded by unknown gene.
- H2O + N-Succinyl-L-2,6-diaminopimelate <=> Succinate + LL-2,6-Diaminopimelate in the cytosol_0. N-Succinyl-LL-2,6-diaminoheptanedioate amidohydrolase (EC 3.5.1.18), encoded by Aliivibrio_sp._A23_bc67__testmultiplegenomes.RAST.CDS.877.
- LL-2,6-Diaminopimelate <=> meso-2,6-Diaminopimelate in the cytosol_0. LL-2,6-Diaminoheptanedioate 2-epimerase (EC 5.1.1.7), encoded by Aliivibrio_sp._A23_bc67__testmultiplegenomes.RAST.CDS.328.
- ATP + meso-2,6-Diaminopimelate + UDP-N-acetylmuramoyl-L-alanyl-D-glutamate => ADP + Phosphate + H+ + UDP-N-acetylmuramoyl-L-alanyl-D-gamma-glutamyl-meso-2-6-diaminopimelate in the cytosol_0. UDP N acetylmuramoyl L alanyl D glutamate L meso 2 6 diaminoheptanedioate gamma ligase ADP forming (EC 6.3.2.13), encoded by Aliivibrio_sp._A23_bc67__testmultiplegenomes.RAST.CDS.596.
- ATP + Ala-Ala + UDP-N-acetylmuramoyl-L-alanyl-D-gamma-glutamyl-meso-2-6-diaminopimelate => ADP + Phosphate + H+ + UDP-N-acetylmuramoyl-L-alanyl-D-glutamyl-6-carboxy-L-lysyl-D-alanyl- D-alanine in the cytosol_0. UDP N acetylmuramoyl L alanyl D glutamyl meso 2 6 diaminoheptanedioate D alanyl D alanine ligaseADP forming (EC 6.3.2.10, 6.3.2.15), encoded by Aliivibrio_sp._A23_bc67__testmultiplegenomes.RAST.CDS.597.
- H+ + meso-2,6-Diaminopimelate => CO2 + L-Lysine in the cytosol_0. meso 2 6 diaminoheptanedioate carboxy lyase L lysine forming (EC 4.1.1.20), encoded by Aliivibrio_sp._A23_bc67__testmultiplegenomes.RAST.CDS.327.
- NADP + tetrahydrodipicolinate <=> NADPH + H+ + Dihydrodipicolinate in the cytosol_0. 2,3,4,5-Tetrahydrodipicolinate:NADP+ oxidoreductase (EC 1.3.1.26), encoded by Aliivibrio_sp._A23_bc67__testmultiplegenomes.RAST.CDS.2560.
- H2O + NADP + tetrahydrodipicolinate <=> NADPH + H+ + (2S,4S)-4-Hydroxy-2,3,4,5-tetrahydrodipicolinate in the cytosol_0. 2,3,4,5-tetrahydrodipicolinate:NADP+ 4-oxidoreductase, encoded by Aliivibrio_sp._A23_bc67__testmultiplegenomes.RAST.CDS.2560.
- Pyruvate + L-Aspartate4-semialdehyde <=> H2O + H+ + (2S,4S)-4-Hydroxy-2,3,4,5-tetrahydrodipicolinate in the cytosol_0. L-aspartate-4-semialdehyde hydro-lyase [adding pyruvate and cyclizing; (2S,4S)-4-hydroxy-2,3,4,5-tetrahydrodipicolinate-forming] (EC 4.3.3.7), encoded by Aliivibrio_sp._A23_bc67__testmultiplegenomes.RAST.CDS.873.
- H2O + NAD + tetrahydrodipicolinate <=> NADH + H+ + (2S,4S)-4-Hydroxy-2,3,4,5-tetrahydrodipicolinate in the cytosol_0. 2,3,4,5-tetrahydrodipicolinate:NAD+ 4-oxidoreductase (EC 1.17.1.8), encoded by Aliivibrio_sp._A23_bc67__testmultiplegenomes.RAST.CDS.2560.

Genes: Aliivibrio_sp._A23_bc67__testmultiplegenomes.RAST.CDS.328, Aliivibrio_sp._A23_bc67__testmultiplegenomes.RAST.CDS.596, Aliivibrio_sp._A23_bc67__testmultiplegenomes.RAST.CDS.327, Aliivibrio_sp._A23_bc67__testmultiplegenomes.RAST.CDS.597, Aliivibrio_sp._A23_bc67__testmultiplegenomes.RAST.CDS.2454, Aliivibrio_sp._A23_bc67__testmultiplegenomes.RAST.CDS.2560, Aliivibrio_sp._A23_bc67__testmultiplegenomes.RAST.CDS.877, Aliivibrio_sp._A23_bc67__testmultiplegenomes.RAST.CDS.873